S-adenosylmethioninamine biosynthesis in Ruminiclostridium papyrosolvens DSM 2782

Class: Amine and polyamine biosynthesis. Proteins placed by automatic annotation (unreviewed entries).

Sub-pathway: S-adenosylmethioninamine from S-adenosyl-L-methionine
Step 1 of 1: adenosylmethionine decarboxylase (EC 4.1.1.50). Genes: speH (Cpap_3820, F1T7D9)
  S-adenosyl-L-methionine + H(+) = S-adenosyl 3-(methylsulfanyl)propylamine + CO2 [RHEA:15981]
